Organism: Muribaculum intestinale. Proteins placed by automatic annotation (unreviewed entries).

Sub-pathway: L-histidine from 5-phospho-alpha-D-ribose 1-diphosphate
Step 1 of 9: ATP phosphoribosyltransferase (EC 2.4.2.17). Genes: hisG (A4V02_03355, A0A1B1S7S7)
  1-(5-phospho-beta-D-ribosyl)-ATP + diphosphate = 5-phospho-alpha-D-ribose 1-diphosphate + ATP [RHEA:18473]
Step 3 of 9: phosphoribosyl-AMP cyclohydrolase (EC 3.5.4.19); phosphoribosyl-ATP diphosphatase (EC 3.6.1.31). Genes: hisI (A4V02_04745, A0A1B1S8H2)
  1-(5-phospho-beta-D-ribosyl)-5'-AMP + H2O = 1-(5-phospho-beta-D-ribosyl)-5-[(5-phospho-beta-D-ribosylamino)methylideneamino]imidazole-4-carboxamide [RHEA:20049]
  1-(5-phospho-beta-D-ribosyl)-ATP + H2O = 1-(5-phospho-beta-D-ribosyl)-5'-AMP + diphosphate + H(+) [RHEA:22828]
Step 4 of 9: 1-(5-phosphoribosyl)-5-[(5-phosphoribosylamino)methylideneamino]imidazole-4-carboxamide isomerase (EC 5.3.1.16). Genes: hisA (A4V02_04755, A0A1B1S8G5)
  1-(5-phospho-beta-D-ribosyl)-5-[(5-phospho-beta-D-ribosylamino)methylideneamino]imidazole-4-carboxamide = 5-[(5-phospho-1-deoxy-D-ribulos-1-ylimino)methylamino]-1-(5-phospho-beta-D-ribosyl)imidazole-4-carboxamide [RHEA:15469]
Step 5 of 9: imidazole glycerol-phosphate synthase (EC 4.3.2.10). Genes: hisF (A4V02_04750, A0A1B1S8F3)
  5-[(5-phospho-1-deoxy-D-ribulos-1-ylimino)methylamino]-1-(5-phospho-beta-D-ribosyl)imidazole-4-carboxamide + L-glutamine = D-erythro-1-(imidazol-4-yl)glycerol 3-phosphate + 5-amino-1-(5-phospho-beta-D-ribosyl)imidazole-4-carboxamide + L-glutamate + H(+) [RHEA:24793]
Step 5 of 9: imidazole glycerol-phosphate synthase (EC 4.3.2.10); glutaminase (EC 3.5.1.2). Genes: hisH (A4V02_04760, A0A1B1S8I5)
  5-[(5-phospho-1-deoxy-D-ribulos-1-ylimino)methylamino]-1-(5-phospho-beta-D-ribosyl)imidazole-4-carboxamide + L-glutamine = D-erythro-1-(imidazol-4-yl)glycerol 3-phosphate + 5-amino-1-(5-phospho-beta-D-ribosyl)imidazole-4-carboxamide + L-glutamate + H(+) [RHEA:24793]
  L-glutamine + H2O = L-glutamate + NH4(+) [RHEA:15889]
Step 6 of 9: imidazoleglycerol-phosphate dehydratase (EC 4.2.1.19); histidinol-phosphatase (EC 3.1.3.15). Genes: hisB (A4V02_03370, A0A1B1S7T2)
  D-erythro-1-(imidazol-4-yl)glycerol 3-phosphate = 3-(imidazol-4-yl)-2-oxopropyl phosphate + H2O [RHEA:11040]
  L-histidinol phosphate + H2O = L-histidinol + phosphate [RHEA:14465]
Step 7 of 9: histidinol-phosphate transaminase (EC 2.6.1.9). Genes: hisC (A4V02_03365, A0A1B1S7T1)
  L-histidinol phosphate + 2-oxoglutarate = 3-(imidazol-4-yl)-2-oxopropyl phosphate + L-glutamate [RHEA:23744]
Step 8 of 9: histidinol-phosphatase (EC 3.1.3.15). Genes: A4V02_02875 (A0A1B1S7J4)
  L-histidinol phosphate + H2O = L-histidinol + phosphate [RHEA:14465]
Step 9 of 9: histidinol dehydrogenase (EC 1.1.1.23). Genes: hisD (A4V02_03360, A0A1B1S7S6)
  L-histidinol + 2 NAD(+) + H2O = L-histidine + 2 NADH + 3 H(+) [RHEA:20641]

Pathway: L-histidine biosynthesis (amino-acid biosynthesis) in Muribaculum intestinale.
